# Klebsiella aerogenes 035

Carbohydrate-active enzymes of this genome, by CAZy family (locus or protein name [GenBank protein]).
Taxonomy ID: 548
Lineage: cellular organisms; Bacteria; Pseudomonadati; Pseudomonadota; Gammaproteobacteria; Enterobacterales; Enterobacteriaceae; Klebsiella
Glycoside Hydrolases (GH) in 64 proteins; GlycosylTransferases (GT) in 42 proteins; Polysaccharide Lyases (PL) in 1 proteins; Carbohydrate Esterases (CE) in 6 proteins; Carbohydrate-Binding Modules (CBM) in 12 proteins

GH1 (6): HA513_06280 [QIP23983.1]; HA513_07540 (AscB) [QIP24216.1]; HA513_05110 [QIP23785.1]; HA513_15700 [QIP25680.1]; HA513_04360 (BglA) [QIP23648.1]; HA513_12505 [QIP25113.1]
GH2 (3): HA513_24120 [QIP27602.1]; HA513_03230 (EbgA) [QIP23437.1]; HA513_12020 [QIP25025.1]
GH3 (3): HA513_13985 (NagZ) [QIP25375.1]; HA513_07580 (BglX) [QIP24224.1]; HA513_09590 [QIP24573.1]
GH4 (5): HA513_00495 [QIP22932.1]; HA513_00100 [QIP22866.1]; HA513_21475 [QIP26712.1]; HA513_09435 [QIP24545.1]; HA513_20810 [QIP26590.1]
GH8 (1): HA513_01110 (BcsZ) [QIP23047.1]
GH13 (4): HA513_08450 (AmyA) [QIP24365.1]; HA513_00880 [QIP23005.1]; HA513_20800 (TreC) [QIP26588.1]; HA513_11665 [QIP24958.1]
GH18 (1): HA513_09270 [QIP24515.1]
GH18+CBM5 (2): HA513_16780 [QIP25866.1]; HA513_19660 [QIP26382.1]
GH20 (1): HA513_20780 [QIP26584.1]
GH23 (5): HA513_05930 (MltF) [QIP27079.1]; HA513_09075 (EmtA) [QIP24480.1]; HA513_03975 (MltC) [QIP23574.1]; HA513_19800 (SltY) [QIP26409.1]; HA513_21705 [QIP27239.1]
GH23+CBM50+CBM50 (1): HA513_18620 (MltD) [QIP26197.1]
GH24 (2): HA513_14575 [QIP25477.1]; HA513_01170 [QIP23058.1]
GH28 (1): HA513_06265 [QIP23980.1]
GH31 (2): HA513_15635 [QIP25669.1]; HA513_00485 (YicI) [QIP22930.1]
GH32 (2): HA513_04505 [QIP27064.1]; HA513_14845 [QIP25521.1]
GH33 (1): HA513_11910 [QIP25005.1]
GH37 (2): HA513_01180 (TreF) [QIP23060.1]; HA513_09085 [QIP24482.1]
GH43 (1): HA513_19110 [QIP26281.1]
GH43+CBM91 (1): HA513_09865 [QIP24627.1]
GH63 (1): HA513_03205 (YgjK) [QIP23432.1]
GH77 (1): HA513_01665 (MalQ) [QIP23152.1]
GH88 (1): HA513_03870 [QIP23557.1]
GH102 (1): HA513_04665 (MltA) [QIP23699.1]
GH103 (1): HA513_05195 (MltB) [QIP23802.1]
GH105 (2): HA513_08605 [QIP24392.1]; HA513_06255 [QIP23979.1]
GH108 (2): HA513_17295 [QIP25959.1]; HA513_19670 [QIP26384.1]
GH154 (1): HA513_03860 [QIP23555.1]
GH186 (2): HA513_14195 (MdoG) [QIP25414.1]; HA513_10330 [QIP24714.1]
GHnc (4): HA513_24695 [QIP27488.1]; HA513_09740 [QIP24602.1]; HA513_00885 [QIP23006.1]; HA513_14030 (YceG) [QIP25383.1]
GT1 (1): HA513_03900 (IroB) [QIP23563.1]
GT2 (18): HA513_14415 [QIP25447.1]; HA513_07990 [QIP24300.1]; HA513_00750 [QIP22981.1]; HA513_14190 (MdoH) [QIP25413.1]; HA513_01100 (BcsA) [QIP23045.1]; HA513_00670 [QIP22967.1]; HA513_07995 [QIP24301.1]; HA513_00690 [QIP22971.1]; HA513_26225 [QIP27767.1]; HA513_21430 (PgaC) [QIP26704.1]; HA513_07880 [QIP24279.1]; HA513_07970 [QIP24296.1]; HA513_01320 (ArnC) [QIP23085.1]; HA513_07980 [QIP24298.1]; HA513_24460 [QIP27444.1]; HA513_01395 [QIP23100.1]; HA513_07885 [QIP24280.1]; HA513_07875 [QIP24278.1]
GT4 (3): HA513_00705 [QIP22974.1]; HA513_07975 [QIP24297.1]; HA513_00700 [QIP22973.1]
GT5 (1): HA513_01625 (GlgA) [QIP23144.1]
GT9 (3): HA513_00720 (RfaF) [QIP22977.1]; HA513_00715 (RfaC) [QIP22976.1]; HA513_00710 (RfaQ) [QIP22975.1]
GT19 (1): HA513_18775 (LpxB) [QIP26220.1]
GT20 (1): HA513_08590 (OtsA) [QIP24389.1]
GT26 (1): HA513_22880 (RffM) [QIP26955.1]
GT28 (1): HA513_19210 (MurG) [QIP26300.1]
GT30 (1): HA513_00675 (WaaA) [QIP22968.1]
GT35 (2): HA513_01660 (MalP) [QIP23151.1]; HA513_01630 (GlgP) [QIP23145.1]
GT51 (4): HA513_18935 (MrcB) [QIP26251.1]; HA513_06065 (PbpC) [QIP23948.1]; HA513_02600 (MtgA) [QIP23326.1]; HA513_01800 (MrcA) [QIP23179.1]
GT56 (1): HA513_22890 [QIP26957.1]
GT83 (1): HA513_01335 (ArnT) [QIP23088.1]
GT119 (2): HA513_19215 (FtsW) [QIP26301.1]; HA513_16580 (MrdB) [QIP25831.1]
GT120 (1): HA513_22885 (WzyE) [QIP26956.1]
PL22 (1): HA513_13420 [QIP27159.1]
CE4 (1): HA513_11410 (PuuE) [QIP24913.1]
CE4+GH153 (1): HA513_21425 (PgaB) [QIP26703.1]
CE8 (1): HA513_15970 [QIP25731.1]
CE9 (1): HA513_16420 (NagA) [QIP25809.1]
CE11 (2): HA513_24240 (LpxC) [QIP27412.1]; HA513_19180 (LpxC) [QIP26295.1]
CBM34+GH13 (1): HA513_17975 (MalZ) [QIP27203.1]
CBM48+GH13 (2): HA513_01615 (GlgX) [QIP23142.1]; HA513_01610 (GlgB) [QIP23141.1]
CBM50 (4): HA513_04890 (NlpD) [QIP23742.1]; HA513_08695 (MepM) [QIP24410.1]; HA513_03840 (LysM) [QIP23552.1]; HA513_04430 [QIP23661.1]
CBMnc (1): HA513_13125 [QIP25221.1]